Cysteine and methionine metabolism - Leucobacter denitrificans
KEGG pathway ldn00270
Organism: Leucobacter denitrificans (Prokaryotes > Bacteria > Actinomycetota > Leucobacter)
The steps and any description are KEGG's general ones. This genome's genes are matched to them by orthology.
Class: Metabolism > Amino acid metabolism

## Methionine biosynthesis, aspartate => homoserine => methionine (module M00017, complete in this genome)
1) L-Aspartate => 4-Phospho-L-aspartate. ATP + L-Aspartate <=> ADP + 4-Phospho-L-aspartate (R00480, EC 2.7.2.4). Catalysed by aspartate kinase: H9L06_05125.
2) 4-Phospho-L-aspartate => L-Aspartate 4-semialdehyde. L-Aspartate 4-semialdehyde + Orthophosphate + NADP+ <=> 4-Phospho-L-aspartate + NADPH + H+ (R02291, EC 1.2.1.11). Catalysed by aspartate-semialdehyde dehydrogenase: H9L06_05120.
3) L-Aspartate 4-semialdehyde <=> L-Homoserine. L-Homoserine + NAD+ <=> L-Aspartate 4-semialdehyde + NADH + H+ (R01773, EC 1.1.1.3). Catalysed by homoserine dehydrogenase: H9L06_11040. Alternatively: L-Homoserine + NADP+ <=> L-Aspartate 4-semialdehyde + NADPH + H+ (R01775, EC 1.1.1.3). Catalysed by homoserine dehydrogenase: H9L06_11040.
4) L-Homoserine <=> O-Succinyl-L-homoserine. Succinyl-CoA + L-Homoserine <=> CoA + O-Succinyl-L-homoserine (R01777, EC 2.3.1.46). Catalysed by homoserine O-acetyltransferase/O-succinyltransferase: H9L06_03880.
5) O-Succinyl-L-homoserine => L-Cystathionine. O-Succinyl-L-homoserine + L-Cysteine <=> L-Cystathionine + Succinate (R03260, EC 2.5.1.48). Catalysed by cystathionine gamma-synthase: H9L06_02330.
6) From the product of step 3: L-Homoserine => O-Phospho-L-homoserine. ATP + L-Homoserine <=> ADP + O-Phospho-L-homoserine (R01771, EC 2.7.1.39). Catalysed by homoserine kinase: H9L06_11045.
7) O-Phospho-L-homoserine => L-Cystathionine. Reaction R13363. No gene is listed for this step.
8) L-Cystathionine => L-Homocysteine. L-Cystathionine + H2O <=> L-Homocysteine + Ammonia + Pyruvate (R01286, EC 4.4.1.13). Catalysed by cysteine-S-conjugate beta-lyase: H9L06_05850.
9) L-Homocysteine => L-Methionine. 5-Methyltetrahydropteroyltri-L-glutamate + L-Homocysteine <=> Tetrahydropteroyltri-L-glutamate + L-Methionine (R04405, EC 2.1.1.14). Catalysed by 5-methyltetrahydropteroyltriglutamate--homocysteine methyltransferase: metE (H9L06_00110), H9L06_07310.

## Cysteine biosynthesis, serine => cysteine (module M00021, complete in this genome)
1) L-Serine <=> O-Acetyl-L-serine. L-Serine + Acetyl-CoA <=> O-Acetyl-L-serine + CoA (R00586, EC 2.3.1.30). Catalysed by serine O-acetyltransferase: H9L06_05385, cysE (H9L06_11070).
2) O-Acetyl-L-serine + Hydrogen sulfide => L-Cysteine. O-Acetyl-L-serine + Hydrogen sulfide <=> L-Cysteine + Acetate (R00897, EC 2.5.1.47). Catalysed by cysteine synthase: cysK (H9L06_11075).

## Cysteine biosynthesis, methionine => cysteine (module M00609, partly present)
1) L-Methionine => S-Adenosyl-L-methionine. Orthophosphate + Diphosphate + S-Adenosyl-L-methionine <=> ATP + L-Methionine + H2O (R00177, EC 2.5.1.6). Catalysed by S-adenosylmethionine synthetase: H9L06_02900.
2) S-Adenosyl-L-methionine => S-Adenosyl-L-homocysteine. Reaction R10404. No gene is listed for this step.
3) S-Adenosyl-L-homocysteine => S-Ribosyl-L-homocysteine. S-Adenosyl-L-homocysteine + H2O <=> S-Ribosyl-L-homocysteine + Adenine (R00194, EC 3.2.2.9). Catalysed by adenosylhomocysteine nucleosidase: H9L06_10160.
4) S-Ribosyl-L-homocysteine => L-Homocysteine. S-Ribosyl-L-homocysteine <=> (S)-4,5-Dihydroxypentane-2,3-dione + L-Homocysteine (R01291, EC 4.4.1.21). Catalysed by S-ribosylhomocysteine lyase: H9L06_10150.
5) L-Homocysteine => L-Cystathionine. Reaction R10305. No gene is listed for this step.
6) L-Cystathionine <=> L-Cysteine. Reaction R01001. No gene is listed for this step.

## Further reactions
  5'-Methylthioadenosine => 5-Methylthio-D-ribose. 5'-Methylthioadenosine + H2O <=> Adenine + 5-Methylthio-D-ribose (R01401, EC 3.2.2.9). Catalysed by adenosylhomocysteine nucleosidase: H9L06_10160.
  Methanethiol => L-Methionine. O-Acetyl-L-homoserine + Methanethiol <=> L-Methionine + Acetate (R00651, EC 2.5.1.49). Catalysed by O-acetylhomoserine (thiol)-lyase: H9L06_03500, H9L06_03870, H9L06_05855.
  L-Homoserine => O-Acetyl-L-homoserine. Acetyl-CoA + L-Homoserine <=> CoA + O-Acetyl-L-homoserine (R01776, EC 2.3.1.31). Catalysed by homoserine O-acetyltransferase/O-succinyltransferase: H9L06_03880.
  O-Acetyl-L-homoserine => L-Homocysteine. O-Acetyl-L-homoserine + Hydrogen sulfide <=> L-Homocysteine + Acetate (R01287, EC 2.5.1.49). Catalysed by O-acetylhomoserine (thiol)-lyase: H9L06_03500, H9L06_03870, H9L06_05855.
  O-Acetyl-L-homoserine => L-Homocysteine. O-Acetyl-L-homoserine + Thiosulfate + Thioredoxin + H+ <=> L-Homocysteine + Sulfite + Thioredoxin disulfide + Acetate (R02026). Catalysed by cystathionine gamma-synthase: H9L06_02330; O-acetylhomoserine (thiol)-lyase: H9L06_03500, H9L06_03870, H9L06_05855.
  O-Acetyl-L-homoserine => L-Cystathionine. O-Acetyl-L-homoserine + L-Cysteine <=> L-Cystathionine + Acetate (R03217, EC 2.5.1.48). Catalysed by cystathionine gamma-synthase: H9L06_02330.
  O-Succinyl-L-homoserine => 2-Oxobutanoate. O-Succinyl-L-homoserine + H2O <=> 2-Oxobutanoate + Succinate + Ammonia (R00999, EC 2.5.1.48). Catalysed by cystathionine gamma-synthase: H9L06_02330.
  2-Oxobutanoate <=> (S)-2-Aminobutanoate. (S)-2-Aminobutanoate + 2-Oxoglutarate <=> 2-Oxobutanoate + L-Glutamate (R10991, EC 2.6.1.42). Catalysed by branched-chain amino acid aminotransferase: H9L06_03215.
  O-Succinyl-L-homoserine => L-Homocysteine. O-Succinyl-L-homoserine + Hydrogen sulfide <=> L-Homocysteine + Succinate (R01288, EC 2.5.1.48). Catalysed by cystathionine gamma-synthase: H9L06_02330.
  L-Cysteine <=> Pyruvate. L-Cysteine + H2O <=> Hydrogen sulfide + Pyruvate + Ammonia (R00782, EC 4.4.1.13). Catalysed by cysteine-S-conjugate beta-lyase: H9L06_05850.
  3-Sulfino-L-alanine => 3-Sulfinylpyruvate. 3-Sulfino-L-alanine + 2-Oxoglutarate <=> 3-Sulfinylpyruvate + L-Glutamate (R02619, EC 2.6.1.1). Catalysed by aspartate aminotransferase: H9L06_09265.
  Mercaptopyruvate => Pyruvate. Mercaptopyruvate + Thioredoxin <=> Hydrogen sulfide + Pyruvate + Thioredoxin disulfide (R03105, EC 2.8.1.2). Catalysed by thiosulfate/3-mercaptopyruvate sulfurtransferase: H9L06_07495.
  L-Cysteine <=> Mercaptopyruvate. L-Cysteine + 2-Oxoglutarate <=> Mercaptopyruvate + Glutamate (R00896, EC 2.6.1.1). Catalysed by aspartate aminotransferase: H9L06_09265.
  L-Cysteate <=> 3-Sulfopyruvate. L-Cysteate + 2-Oxoglutarate <=> 3-Sulfopyruvate + L-Glutamate (R02433, EC 2.6.1.1). Catalysed by aspartate aminotransferase: H9L06_09265.
  L-Cystine => Thiocysteine. L-Cystine + H2O <=> Pyruvate + Ammonia + Thiocysteine (R02408, EC 4.4.1.13). Catalysed by cysteine-S-conjugate beta-lyase: H9L06_05850.
  O-Phospho-L-serine <=> 3-Phosphonooxypyruvate. O-Phospho-L-serine + 2-Oxoglutarate <=> 3-Phosphonooxypyruvate + L-Glutamate (R04173, EC 2.6.1.52). Catalysed by phosphoserine aminotransferase: H9L06_09780.
  O-Phospho-L-serine => L-Cysteine. O-Phospho-L-serine + Hydrogen sulfide <=> L-Cysteine + Orthophosphate (R07274, EC 2.5.1.47). Catalysed by cysteine synthase: cysK.

## Modules complete in this genome
  Cysteine biosynthesis, serine => cysteine (M00021)
  Methionine biosynthesis, aspartate => homoserine => methionine (M00017)
